Organism: Brachypodium distachyon
Source: MapMan bin assignment (PLAZA 5.0)

Genes assigned to this bin (1):
- LOC100827607 (ylmG homolog protein 1-2, chloroplastic)

MapMan bin: Cell cycle organisation > organelle division > plastid division > plastid-nucleoid partitioning factor (YLMG1)
Identifier: 13.6.1.6
Parent bin: Cell cycle organisation > organelle division > plastid division
